Solute transport > carrier-mediated transport > APC superfamily > SulP family > molybdate transporter (MOT)
Cucumis sativus L., MapMan bin assignment (PLAZA 5.0)

Identifier: 24.2.3.1.2
Parent bin: Solute transport > carrier-mediated transport > APC superfamily > SulP family

Genes assigned to this bin (2):
- CsaV3_2G031590
- CsaV3_7G032820
